Organism: Orenia metallireducens. Proteins placed by automatic annotation (unreviewed entries).

Member: dTDP-4-dehydrorhamnose 3,5-epimerase (EC 5.1.3.13). Genes: U472_14615 (A0A1C0A623), SAMN06265827_10325 (A0A285FVJ9)
  dTDP-4-dehydro-6-deoxy-alpha-D-glucose = dTDP-4-dehydro-beta-L-rhamnose [RHEA:16969]
Other members. Genes: U472_14610 (A0A1C0A6U9), SAMN06265827_10326 (A0A285FVU5)

Pathway: dTDP-L-rhamnose biosynthesis (carbohydrate biosynthesis) in Orenia metallireducens.
